Coenzyme metabolism > tetrapyrrol biosynthesis > siroheme biosynthesis > uroporphyrinogen III methyltransferase
Lotus japonicus, MapMan bin assignment (PLAZA 5.0)

Identifier: 7.12.3.1
Parent bin: Coenzyme metabolism > tetrapyrrol biosynthesis > siroheme biosynthesis

Genes assigned to this bin (1):
- Lj3g0018047
